CTP biosynthesis via de novo pathway in Alteromonas hispanica

Class: Pyrimidine metabolism. Proteins placed by automatic annotation (unreviewed entries).

Sub-pathway: UDP from UMP (UMPK route)
Step 1 of 1: UMP kinase (EC 2.7.4.22). Genes: pyrH (GTW09_03555, A0A6L9MR01)
  UMP + ATP = UDP + ADP [RHEA:24400]

Sub-pathway: CTP from UDP
Step 2 of 2: CTP synthase (glutamine hydrolyzing) (EC 6.3.4.2). Genes: pyrG (GTW09_03305, A0A6L9MQV4)
  UTP + L-glutamine + ATP + H2O = CTP + L-glutamate + ADP + phosphate + 2 H(+) [RHEA:26426]
  UTP + NH4(+) + ATP = CTP + ADP + phosphate + 2 H(+) [RHEA:16597]
  L-glutamine + H2O = L-glutamate + NH4(+) [RHEA:15889]
